Cell cycle organisation > germline development > central cell fertilization > regulatory factor (GLAUCE)
Medicago truncatula, MapMan bin assignment (PLAZA 5.0)

Identifier: 13.7.3.1
Parent bin: Cell cycle organisation > germline development > central cell fertilization

Genes assigned to this bin (2):
- Medtr7g084910
- Medtr7g084940
